# Glycerophospholipid metabolism - Globicephala melas (long-finned pilot whale)
KEGG pathway gmf00564
Organism: Globicephala melas (long-finned pilot whale) (Eukaryotes > Animals > Mammals > Artiodactyla)
Derived from the reference map by orthology, which does not show that the pathway is active here.
Class: Metabolism > Lipid metabolism

[Phosphatidylcholine (PC) biosynthesis, choline => PC (module M00090, complete in this genome)]
1. Choline => Choline phosphate. ATP + Choline <=> ADP + Choline phosphate (R01021, EC 2.7.1.32). Catalysed by choline/ethanolamine kinase: CHKA (115840434), CHKB (115852608).
2. Choline phosphate => CDP-choline. CTP + Choline phosphate <=> Diphosphate + CDP-choline (R01890, EC 2.7.7.15). Catalysed by choline-phosphate cytidylyltransferase: PCYT1B (115849729), PCYT1A (115854881).
3. CDP-choline => Phosphatidylcholine. CDP-choline + 1,2-Diacyl-sn-glycerol <=> CMP + Phosphatidylcholine (R01321, EC 2.7.8.2). Catalysed by diacylglycerol cholinephosphotransferase: CHPT1 (115852946); choline/ethanolamine phosphotransferase: CEPT1 (115859723).

[Phosphatidylcholine (PC) biosynthesis, PE => PC (module M00091, complete in this genome)]
1. Phosphatidylethanolamine => Phosphatidyl-N-methylethanolamine. S-Adenosyl-L-methionine + Phosphatidylethanolamine <=> S-Adenosyl-L-homocysteine + Phosphatidyl-N-methylethanolamine (R02056, EC 2.1.1.17). Catalysed by phosphatidylethanolamine/phosphatidyl-N-methylethanolamine N-methyltransferase: PEMT (115855740).
2. Phosphatidyl-N-methylethanolamine => Phosphatidyl-N-dimethylethanolamine. S-Adenosyl-L-methionine + Phosphatidyl-N-methylethanolamine <=> S-Adenosyl-L-homocysteine + Phosphatidyl-N-dimethylethanolamine (R03424, EC 2.1.1.71). Catalysed by phosphatidylethanolamine/phosphatidyl-N-methylethanolamine N-methyltransferase: PEMT.
3. Phosphatidyl-N-dimethylethanolamine => Phosphatidylcholine. S-Adenosyl-L-methionine + Phosphatidyl-N-dimethylethanolamine <=> S-Adenosyl-L-homocysteine + Phosphatidylcholine (R01320, EC 2.1.1.71). Catalysed by phosphatidylethanolamine/phosphatidyl-N-methylethanolamine N-methyltransferase: PEMT.

[Phosphatidylethanolamine (PE) biosynthesis, ethanolamine => PE (module M00092, complete in this genome)]
1. Ethanolamine => Ethanolamine phosphate. ATP + Ethanolamine <=> ADP + Ethanolamine phosphate (R01468, EC 2.7.1.82). Catalysed by ethanolamine kinase: ETNK1 (115844307), ETNK2 (115861725); choline/ethanolamine kinase: CHKA, CHKB.
2. Ethanolamine phosphate => CDP-ethanolamine. CTP + Ethanolamine phosphate <=> Diphosphate + CDP-ethanolamine (R02038, EC 2.7.7.14). Catalysed by ethanolamine-phosphate cytidylyltransferase: PCYT2 (115845345).
3. CDP-ethanolamine => Phosphatidylethanolamine. CDP-ethanolamine + 1,2-Diacyl-sn-glycerol <=> CMP + Phosphatidylethanolamine (R02057, EC 2.7.8.1). Catalysed by ethanolaminephosphotransferase: SELENOI (115854238); choline/ethanolamine phosphotransferase: CEPT1.

[Phosphatidylethanolamine (PE) biosynthesis, PA => PS => PE (module M00093, partly present)]
1. Phosphatidate => CDP-diacylglycerol. CTP + Phosphatidate <=> Diphosphate + CDP-diacylglycerol (R01799, EC 2.7.7.41). Catalysed by phosphatidate cytidylyltransferase: CDS1 (115847339), CDS2 (115861620).
2. CDP-diacylglycerol => Phosphatidylserine. Reaction R01800. No gene is listed for this step.
3. Phosphatidylserine => Phosphatidylethanolamine. Phosphatidylserine <=> Phosphatidylethanolamine + CO2 (R02055, EC 4.1.1.65). Catalysed by phosphatidylserine decarboxylase: PISD (115855502).

[Further reactions]
  Choline => Acetylcholine. Acetyl-CoA + Choline <=> CoA + Acetylcholine (R01023, EC 2.3.1.6). Catalysed by choline O-acetyltransferase: CHAT (115847619).
  Acetylcholine => Choline. Acetylcholine + H2O <=> Choline + Acetate (R01026, EC 3.1.1.7). Catalysed by acetylcholinesterase: ACHE (115861363).
  Choline phosphate => Choline. Choline phosphate + H2O <=> Choline + Orthophosphate (R06871, EC 3.1.3.75). Catalysed by phosphoethanolamine/phosphocholine phosphatase: PHOSPHO1 (115843670).
  Phosphatidylcholine => Phosphatidate. Phosphatidylcholine + H2O <=> Phosphatidate + Choline (R01310, EC 3.1.4.4). Catalysed by phospholipase D1/2: PLD2 (115856120), PLD1 (115856926); phospholipase D3/4: PLD3 (115862429), PLD4 (115867157).
  Phosphatidate => 1,2-Diacyl-sn-glycerol. Phosphatidate + H2O <=> 1,2-Diacyl-sn-glycerol + Orthophosphate (R02239, EC 3.1.3.4). Catalysed by phospholipid phosphatase: PLPP1 (115845404), PLPP2 (115846653), PLPP3 (115860462); phosphatidate phosphatase LPIN: LPIN2 (115842077), LPIN3 (115845502), LPIN1 (115846113); diacylglycerol diphosphate phosphatase / phosphatidate phosphatase: PLPP5 (115840488), PLPP4 (115843397).
  1,2-Diacyl-sn-glycerol => Phosphatidate. ATP + 1,2-Diacyl-sn-glycerol <=> ADP + Phosphatidate (R02240, EC 2.7.1.107). Catalysed by diacylglycerol kinase (ATP): DGKK (115847160), DGKI (115851726), DGKB (115853638), DGKZ (115857491), DGKA (115858615), DGKD (115859682), DGKQ (115863652), DGKE (115866309), DGKH (115866596).
  Phosphatidylcholine => 1-Acyl-sn-glycero-3-phosphocholine. Phosphatidylcholine + H2O <=> 1-Acyl-sn-glycero-3-phosphocholine + Fatty acid (R01315, EC 3.1.1.4). Catalysed by secretory phospholipase A2: PLA2G3 (115855491), PLA2G1B (115855534), PLA2G12B (115856485), PLA2G12A (115857224), PLA2G5 (115863409), 115863444, PLA2G2D (115863464), PLA2G2F (115867079); phospholipase B1, membrane-associated: PLB1 (115854175); cytosolic phospholipase A2: PLA2G4B (115845254), PLA2G4F (115845266), PLA2G4D (115845280), PLA2G4E (115845299), PLA2G4A (115861842); calcium-independent phospholipase A2: PLA2G6 (115852806); HRAS-like suppressor 3: 115840614.
  1-Acyl-sn-glycero-3-phosphocholine => Phosphatidylcholine. Acyl-CoA + 1-Acyl-sn-glycero-3-phosphocholine <=> CoA + Phosphatidylcholine (R01318, EC 2.3.1.23). Catalysed by lysophosphatidylcholine acyltransferase / lyso-PAF acetyltransferase: LPCAT2 (115840282), LPCAT1 (115853179); lysophospholipid acyltransferase: LPCAT4 (115845857); lysophospholipid acyltransferase 5: LPCAT3 (115841012).
  Phosphatidylcholine => 2-Acyl-sn-glycero-3-phosphocholine. Phosphatidylcholine + H2O <=> 2-Acyl-sn-glycero-3-phosphocholine + Fatty acid (R01316, EC 3.1.1.32). Catalysed by HRAS-like suppressor 3: 115840614.
  Phosphatidylcholine => 1-Acyl-sn-glycero-3-phosphocholine. Phosphatidylcholine + Sterol <=> 1-Acyl-sn-glycero-3-phosphocholine + Steryl ester (R02114, EC 2.3.1.43). Catalysed by lecithin-cholesterol acyltransferase: LCAT (115856917).
  1-Acyl-sn-glycero-3-phosphocholine => sn-Glycero-3-phosphocholine. 1-Acyl-sn-glycero-3-phosphocholine + H2O <=> sn-Glycero-3-phosphocholine + Fatty acid (R02746, EC 3.1.1.5). Catalysed by lysophospholipase III: PLA2G15 (115856915); phospholipase B1, membrane-associated: PLB1; lysophospholipid hydrolase: PNPLA7 (115842812), PNPLA6 (115865118).
  sn-Glycero-3-phosphocholine => sn-Glycerol 3-phosphate + Choline. sn-Glycero-3-phosphocholine + H2O <=> Choline + sn-Glycerol 3-phosphate (R01030, EC 3.1.4.2). Catalysed by glycerophosphocholine phosphodiesterase GPCPD1: GPCPD1 (115861619); glycerophosphocholine phosphodiesterase: GDPD5 (115841774).
  sn-Glycerol 3-phosphate <=> Glycerone phosphate. sn-Glycerol 3-phosphate + NAD+ <=> Glycerone phosphate + NADH + H+ (R00842, EC 1.1.1.8). Catalysed by glycerol-3-phosphate dehydrogenase (NAD+): GPD1L (115838851), GPD1 (115841330), 115851198.
  Glycerone phosphate => Acylglycerone phosphate. Acyl-CoA + Glycerone phosphate <=> CoA + Acylglycerone phosphate (R01013, EC 2.3.1.42). Catalysed by glyceronephosphate O-acyltransferase: GNPAT (115843505).
  1-Acyl-sn-glycerol 3-phosphate => Phosphatidate. Phosphatidate + CoA <=> 1-Acyl-sn-glycerol 3-phosphate + Acyl-CoA (R02241, EC 2.3.1.51). Catalysed by lysophosphatidate acyltransferase: AGPAT2 (115842898), AGPAT1 (115849406); lysocardiolipin and lysophospholipid acyltransferase: LCLAT1 (115854157); lysophospholipid acyltransferase 1/2: MBOAT2 (115846056), MBOAT1 (115866098); lysophosphatidic acid acyltransferase / lysophosphatidylinositol acyltransferase: AGPAT3 (115841531); lysophosphatidiate acyltransferase: AGPAT5 (115838881).
  sn-Glycerol 3-phosphate <=> Glycerone phosphate. sn-Glycerol 3-phosphate + FAD <=> Glycerone phosphate + FADH2 (R00848, EC 1.1.5.3). Catalysed by glycerol-3-phosphate dehydrogenase: GPD2 (115851041).
  sn-Glycerol 3-phosphate => 1-Acyl-sn-glycerol 3-phosphate. sn-Glycerol 3-phosphate + Acyl-CoA <=> 1-Acyl-sn-glycerol 3-phosphate + CoA (R00851, EC 2.3.1.15). Catalysed by glycerol-3-phosphate O-acyltransferase 1/2: 115843169, GPAM (115844978).
  CDP-glycerol => sn-Glycerol 3-phosphate. CDP-glycerol + H2O <=> CMP + sn-Glycerol 3-phosphate (R00855, EC 3.6.1.16). Catalysed by manganese-dependent ADP-ribose/CDP-alcohol diphosphatase: ADPRM (115855816).
  Phosphatidylcholine => Phosphatidylserine. Phosphatidylcholine + L-Serine <=> Phosphatidylserine + Choline (R07377). Catalysed by phosphatidylserine synthase 1: PTDSS1 (115856563).
  Phosphatidylserine => 2-Acyl-sn-glycero-3-phosphoserine. Phosphatidylserine + H2O <=> 2-Acyl-sn-glycero-3-phosphoserine + Fatty acid (R04034, EC 3.1.1.111, 3.1.1.32). Catalysed by phosphatidylserine sn-1 acylhydrolase: PLA1A (115853749); HRAS-like suppressor 3: 115840614.
  2-Acyl-sn-glycero-3-phosphocholine => sn-Glycero-3-phosphocholine. 2-Acyl-sn-glycero-3-phosphocholine + H2O <=> sn-Glycero-3-phosphocholine + Fatty acid (R02747, EC 3.1.1.5). Catalysed by lysophospholipase II: LYPLA2 (115862832); phospholipase B1, membrane-associated: PLB1; lysophospholipid hydrolase: PNPLA7, PNPLA6.
  Phosphatidylethanolamine => Phosphatidate. Phosphatidylethanolamine + H2O <=> Ethanolamine + Phosphatidate (R02051, EC 3.1.4.4). Catalysed by phospholipase D1/2: PLD2, PLD1; phospholipase D3/4: PLD3, PLD4.
  Phosphatidylethanolamine => Ethanolamine phosphate + 1,2-Diacyl-sn-glycerol. Phosphatidylethanolamine + H2O <=> 1,2-Diacyl-sn-glycerol + Ethanolamine phosphate (R02052, EC 3.1.4.62). Catalysed by sphingomyelin synthase / ceramide phosphoethanolamine synthase / phosphatidylethanolamine phospholipase C: SGMS2 (115857236), SGMS1 (115857726); ceramide phosphoethanolamine synthase / phosphatidylethanolamine phospholipase C: SAMD8 (115856403).
  Ethanolamine phosphate => Acetaldehyde. Ethanolamine phosphate + H2O <=> Acetaldehyde + Ammonia + Orthophosphate (R00748, EC 4.2.3.2). Catalysed by ethanolamine-phosphate phospho-lyase: ETNPPL (115857345).
  Ethanolamine phosphate => Ethanolamine. Ethanolamine phosphate + H2O <=> Ethanolamine + Orthophosphate (R06870, EC 3.1.3.75). Catalysed by phosphoethanolamine/phosphocholine phosphatase: PHOSPHO1.
  Phosphatidylethanolamine => 1-Acyl-sn-glycero-3-phosphoethanolamine. Phosphatidylethanolamine + H2O <=> 1-Acyl-sn-glycero-3-phosphoethanolamine + Fatty acid (R02053, EC 3.1.1.4). Catalysed by secretory phospholipase A2: PLA2G3, PLA2G1B, PLA2G12B, PLA2G12A, PLA2G5, 115863444, PLA2G2D, PLA2G2F; phospholipase B1, membrane-associated: PLB1; cytosolic phospholipase A2: PLA2G4B, PLA2G4F, PLA2G4D, PLA2G4E, PLA2G4A; calcium-independent phospholipase A2: PLA2G6; HRAS-like suppressor 3: 115840614.
  1-Acyl-sn-glycero-3-phosphoethanolamine => sn-Glycero-3-phosphoethanolamine. 1-Acyl-sn-glycero-3-phosphoethanolamine + H2O <=> Fatty acid + sn-Glycero-3-phosphoethanolamine (R03416, EC 3.1.1.5). Catalysed by phospholipase B1, membrane-associated: PLB1; lysophospholipid hydrolase: PNPLA7, PNPLA6.
  sn-Glycero-3-phosphoethanolamine => Ethanolamine + sn-Glycerol 3-phosphate. sn-Glycero-3-phosphoethanolamine + H2O <=> Ethanolamine + sn-Glycerol 3-phosphate (R01470, EC 3.1.4.2). Catalysed by glycerophosphocholine phosphodiesterase GPCPD1: GPCPD1; glycerophosphocholine phosphodiesterase: GDPD5.
  1-Acyl-sn-glycero-3-phosphoethanolamine => Phosphatidylethanolamine. Phosphatidylethanolamine + CoA <=> 1-Acyl-sn-glycero-3-phosphoethanolamine + Acyl-CoA (R04480, EC 2.3.1.23). Catalysed by lysophospholipid acyltransferase: LPCAT4; lysophospholipid acyltransferase 5: LPCAT3; lysophospholipid acyltransferase 1/2: MBOAT2, MBOAT1.
  Phosphatidylethanolamine => 2-Acyl-sn-glycero-3-phosphoethanolamine. Phosphatidylethanolamine + H2O <=> 2-Acyl-sn-glycero-3-phosphoethanolamine + Fatty acid (R02054, EC 3.1.1.32). Catalysed by HRAS-like suppressor 3: 115840614.
  2-Acyl-sn-glycero-3-phosphoethanolamine => sn-Glycero-3-phosphoethanolamine. 2-Acyl-sn-glycero-3-phosphoethanolamine + H2O <=> Fatty acid + sn-Glycero-3-phosphoethanolamine (R03417, EC 3.1.1.5). Catalysed by lysophospholipase II: LYPLA2; phospholipase B1, membrane-associated: PLB1; lysophospholipid hydrolase: PNPLA7, PNPLA6.
  Phosphatidylethanolamine => Phosphatidylserine. Phosphatidylethanolamine + L-Serine <=> Phosphatidylserine + Ethanolamine (R07376, EC 2.7.8.29). Catalysed by phosphatidylserine synthase 2: PTDSS2 (115849532).
  CDP-diacylglycerol => Phosphatidylglycerophosphate. CDP-diacylglycerol + sn-Glycerol 3-phosphate <=> CMP + Phosphatidylglycerophosphate (R01801, EC 2.7.8.5). Catalysed by CDP-diacylglycerol---glycerol-3-phosphate 3-phosphatidyltransferase: PGS1 (115842691).
  CDP-diacylglycerol + Phosphatidylglycerol => Cardiolipin. Phosphatidylglycerol + CDP-diacylglycerol <=> Cardiolipin + CMP (R02030, EC 2.7.8.41). Catalysed by cardiolipin synthase (CMP-forming): CRLS1 (115861612).
  Monolysocardiolipin => Cardiolipin. Acyl-CoA + Monolysocardiolipin <=> CoA + Cardiolipin (R09037, EC 2.3.1.-). Catalysed by monolysocardiolipin acyltransferase: TAFAZZIN (115849951); lysocardiolipin and lysophospholipid acyltransferase: LCLAT1.
  CDP-diacylglycerol => 1-Phosphatidyl-D-myo-inositol. CDP-diacylglycerol + myo-Inositol <=> CMP + 1-Phosphatidyl-D-myo-inositol (R01802, EC 2.7.8.11). Catalysed by CDP-diacylglycerol--inositol 3-phosphatidyltransferase: CDIPT (115861183).
  1-Acylglycerophosphoinositol => 1-Phosphatidyl-D-myo-inositol. Acyl-CoA + 1-Acylglycerophosphoinositol <=> CoA + 1-Phosphatidyl-D-myo-inositol (R09034, EC 2.3.1.-). Catalysed by lysocardiolipin and lysophospholipid acyltransferase: LCLAT1; lysophospholipid acyltransferase 7: MBOAT7 (115847776); lysophosphatidic acid acyltransferase / lysophosphatidylinositol acyltransferase: AGPAT3.
  1-Acyl-sn-glycero-3-phosphoserine => Phosphatidylserine. Acyl-CoA + 1-Acyl-sn-glycero-3-phosphoserine <=> CoA + Phosphatidylserine (R09035, EC 2.3.1.-). Catalysed by lysophospholipid acyltransferase: LPCAT4; lysophospholipid acyltransferase 5: LPCAT3; lysophospholipid acyltransferase 1/2: MBOAT2, MBOAT1.
  1-Acyl-sn-glycero-3-phosphoglycerol => Phosphatidylglycerol. Acyl-CoA + 1-Acyl-sn-glycero-3-phosphoglycerol <=> CoA + Phosphatidylglycerol (R09036, EC 2.3.1.-). Catalysed by lysophosphatidylcholine acyltransferase / lyso-PAF acetyltransferase: LPCAT2, LPCAT1; lysophospholipid acyltransferase: LPCAT4; lysocardiolipin and lysophospholipid acyltransferase: LCLAT1; lysophosphatidylglycerol acyltransferase 1: LPGAT1 (115861817).

[Modules complete in this genome]
  Phosphatidylcholine (PC) biosynthesis, choline => PC (M00090)
  Phosphatidylcholine (PC) biosynthesis, PE => PC (M00091)
  Phosphatidylethanolamine (PE) biosynthesis, ethanolamine => PE (M00092)
